EMBL GEMs Olivibacter sitiensis DSM 17696: Murein Biosynthesis
Organism: Olivibacter sitiensis DSM 17696
12 reactions and 8 genes.
The model file names no subsystems; reactions are grouped by the subsystem or pathway that their identifiers have in BiGG, VMH, KEGG or MetaCyc, so a group may be only a fragment of its pathway.

1. Murein D,D-carboxypeptidase (murein5p3p) (periplasm) (MDDCP5pp), EC 3.4.16.4
   H2O + Two linked disacharide pentapeptide and tripeptide murein units (uncrosslinked, middle of chain) → D-Alanine + Two linked disacharide tetrapeptide and tripeptide murein units (uncrosslinked, middle of chain)  (periplasm)
   Genes: WP_051292607.1

2. Murein L,D-carboxypeptidase (murein4p3p) (periplasm) (MLDCP2Bpp), EC 3.4.17.13
   H2O + Two linked disacharide tetrapeptide and tripeptide murein units (uncrosslinked, middle of chain) → D-Alanine + Two linked disacharide tripeptide murein units (uncrosslinked, middle of chain)  (periplasm)

3. Murein polymerizing transglycosylase (MPTG)
   2 Undecaprenyl-diphospho-N-acetylmuramoyl-(N-acetylglucosamine)-L-ala-D-glu-meso-2,6-diaminopimeloyl-D-ala-D-ala [cytosol] → 2 H+ [cytosol] + 2 Undecaprenyl diphosphate [cytosol] + Two linked disacharide pentapeptide murein units (uncrosslinked, middle of chain) [periplasm]
   Genes: WP_028295551.1 or WP_028295616.1 or WP_028296088.1 or WP_028296206.1 or WP_028297660.1

4. Murein crosslinking transpeptidase 1A:(A2pm->D-ala) (periplasm) (MCTP1App)
   Two linked disacharide pentapeptide murein units (uncrosslinked, middle of chain) → D-Alanine + Two disacharide linked murein units, pentapeptide crosslinked tetrapeptide (A2pm->D-ala) (middle of chain)  (periplasm)
   Genes: WP_028295567.1 or WP_028295616.1

5. Murein D,D-carboxypeptidase (murein5px4p) (periplasm) (MDDCP1pp), EC 3.4.16.4
   H2O + Two disacharide linked murein units, pentapeptide crosslinked tetrapeptide (A2pm->D-ala) (middle of chain) → D-Alanine + Two disacharide linked murein units, tetrapeptide corsslinked tetrapeptide (A2pm->D-ala) (middle of chain)  (periplasm)
   Genes: WP_051292607.1

6. Murein crosslinking transpeptidase 1B:(A2pm->A2pm) (periplasm) (MCTP1Bpp)
   Two linked disacharide pentapeptide murein units (uncrosslinked, middle of chain) → D-Alanyl-D-alanine + Two disacharide linked murein units, pentapeptide corsslinked tripeptide (A2pm->A2pm) (middle of chain)  (periplasm)
   Genes: WP_028295567.1 or WP_028295616.1

7. Murein D,D-carboxypeptidase (murein5p5p) (periplasm) (MDDCP3pp), EC 3.4.16.4
   H2O + Two linked disacharide pentapeptide murein units (uncrosslinked, middle of chain) → D-Alanine + Two linked disacharide pentapeptide and tetrapeptide murein units (uncrosslinked, middle of chain)  (periplasm)
   Genes: WP_051292607.1

8. Murein D,D-carboxypeptidase (murein5p4p) (periplasm) (MDDCP4pp), EC 3.4.16.4
   H2O + Two linked disacharide pentapeptide and tetrapeptide murein units (uncrosslinked, middle of chain) → D-Alanine + Two linked disacharide tetrapeptide murein units (uncrosslinked, middle of chain)  (periplasm)
   Genes: WP_051292607.1

9. Murein L,D-carboxypeptidase (murein4p4p) (periplasm) (MLDCP1Bpp), EC 3.4.17.13
   H2O + Two linked disacharide tetrapeptide murein units (uncrosslinked, middle of chain) → D-Alanine + Two linked disacharide tetrapeptide and tripeptide murein units (uncrosslinked, middle of chain)  (periplasm)

10. Murein polymerizing transglycosylase 2 (three linked units) (MPTG2)
   Undecaprenyl-diphospho-N-acetylmuramoyl-(N-acetylglucosamine)-L-ala-D-glu-meso-2,6-diaminopimeloyl-D-ala-D-ala [cytosol] + Two linked disacharide pentapeptide murein units (uncrosslinked, middle of chain) [periplasm] → H+ [cytosol] + Undecaprenyl diphosphate [cytosol] + Three linked disacharide pentapeptide murein units (uncrosslinked, middle of chain) [periplasm]
   Genes: WP_028295616.1 or WP_028296088.1 or WP_036601678.1

11. Murein crosslinking transpeptidase 1A:(A2pm->D-ala) (periplasm) (MCTP2App)
   Three linked disacharide pentapeptide murein units (uncrosslinked, middle of chain) → 2 D-Alanine + Three disacharide linked murein units (pentapeptide crosslinked tetrapeptide (A2pm->D-ala) tetrapeptide corsslinked tetrapeptide (A2pm->D-ala)) (middle of chain)  (periplasm)
   Genes: WP_028295567.1 or WP_028295616.1

12. Murein D,D-carboxypeptidase (murein5px4px4p) (periplasm) (MDDCP2pp), EC 3.4.16.4
   H2O + Three disacharide linked murein units (pentapeptide crosslinked tetrapeptide (A2pm->D-ala) tetrapeptide corsslinked tetrapeptide (A2pm->D-ala)) (middle of chain) → D-Alanine + Three disacharide linked murein units (tetrapeptide crosslinked tetrapeptide (A2pm->D-ala) & tetrapeptide corsslinked tetrapeptide (A2pm->D-ala)) (middle of chain)  (periplasm)
   Genes: WP_051292607.1

Genes: WP_028295567.1, WP_028295616.1, WP_051292607.1, WP_028295551.1, WP_028296088.1, WP_028296206.1, WP_028297660.1, WP_036601678.1